Glyoxylate and dicarboxylate metabolism - Candidatus Nanohalobium constans
KEGG pathway ncon00630
Organism: Candidatus Nanohalobium constans (Prokaryotes > Archaea > Nanohalarchaeota > Nanohalobium)
The steps and any description are KEGG's general ones. This genome's genes are matched to them by orthology.
Class: Metabolism > Carbohydrate metabolism

Reactions
  2-Phosphoglycolate => Glycolate. 2-Phosphoglycolate + H2O <=> Glycolate + Orthophosphate (R01334, EC 3.1.3.18). Catalysed by phosphoglycolate phosphatase: pgp (LC1Nh_0388).
  Glycine => L-Serine. 5,10-Methylenetetrahydrofolate + Glycine + H2O <=> Tetrahydrofolate + L-Serine (R00945, EC 2.1.2.1). Catalysed by glycine hydroxymethyltransferase: glyA (LC1Nh_0157).
  Glycine => Ammonia. Glycine + Tetrahydrofolate + NAD+ <=> 5,10-Methylenetetrahydrofolate + Ammonia + CO2 + NADH + H+ (R01221, EC 1.4.1.27). Catalysed by dihydrolipoyl dehydrogenase: lpd (LC1Nh_0054).
